Pathway: Methane metabolism - Methanosarcina sp. WH1
KEGG pathway mef00680
Organism: Methanosarcina sp. WH1 (Prokaryotes > Archaea > Methanobacteriota > Methanosarcina)
The steps and any description are KEGG's general ones. This genome's genes are matched to them by orthology.
Class: Metabolism > Energy metabolism

Methane is metabolized principally by methanotrophs and methanogens in the global carbon cycle. Methanotrophs consume methane as the only source of carbon, while methanogens produce methane as a metabolic byproduct. Methylotrophs, which are microorganisms that can obtain energy for growth by oxidizing one-carbon compounds, such as methanol and methane, are situated between methanotrophs and methanogens. Methanogens can obtain energy for growth by converting a limited number of substrates to methane under anaerobic conditions. Three types of methanogenic pathways are known: CO2 to methane, methanol to methane, and acetate to methane. Methanogens use 2-mercaptoethanesulfonate (CoM; coenzyme M) as the terminal methyl carrier in methanogenesis and have four enzymes for CoM biosynthesis. Coenzyme B-Coenzyme M heterodisulfide reductase (Hdr), requiring for the final reaction steps of methanogenic pathway, is divided into two types: cytoplasmic HdrABC in most methanogens and membrane-bound HdrED in Methanosarcina species. In methanotrophs and methyltrophs methane is oxidized to form formaldehyde, which is at the diverging point for further oxidation to CO2 for energy source and assimilation for biosynthesis. There are three pathways that convert formaldehyde to C2 or C3 compounds: serine pathway, ribulose monophosphate pathway, and xylulose monophosphate pathway. The first two pathways are found in prokaryotes and the third is found in yeast. As a special case of methylotrophs, various amines can be used as carbon sources in trimethylamine metabolism.

Methanogenesis, CO2 => methane (module M00567, complete in this genome):
1. CO2 => Formylmethanofuran. Formylmethanofuran + 2 Oxidized ferredoxin + H2O <=> Methanofuran + 2 Reduced ferredoxin + CO2 + 2 H+ (R03015, EC 1.2.7.12). Catalysed by formylmethanofuran dehydrogenase subunit A: MSWH1_2574, MSWH1_0217; formylmethanofuran dehydrogenase subunit B: MSWH1_2573, MSWH1_1490, MSWH1_0220; formylmethanofuran dehydrogenase subunit C: MSWH1_2575, MSWH1_0218; formylmethanofuran dehydrogenase subunit D: MSWH1_2572, MSWH1_1489, MSWH1_0219; 4Fe-4S ferredoxin: MSWH1_1494, MSWH1_0216; 4Fe-4S ferredoxin: MSWH1_1491, MSWH1_0422; formylmethanofuran dehydrogenase subunit E: MSWH1_0215, MSWH1_0042, MSWH1_0271.
2. Formylmethanofuran => 5-Formyl-5,6,7,8-tetrahydromethanopterin. Formylmethanofuran + 5,6,7,8-Tetrahydromethanopterin <=> Methanofuran + 5-Formyl-5,6,7,8-tetrahydromethanopterin (R03390, EC 2.3.1.101). Catalysed by formylmethanofuran--tetrahydromethanopterin N-formyltransferase: MSWH1_3192.
3. 5-Formyl-5,6,7,8-tetrahydromethanopterin <=> 5,10-Methenyltetrahydromethanopterin. 5,10-Methenyltetrahydromethanopterin + H2O <=> 5-Formyl-5,6,7,8-tetrahydromethanopterin + H+ (R03464, EC 3.5.4.27). Catalysed by methenyltetrahydromethanopterin cyclohydrolase: MSWH1_1963.
4. 5,10-Methenyltetrahydromethanopterin => 5,10-Methylenetetrahydromethanopterin. 5,10-Methylenetetrahydromethanopterin + Coenzyme F420 + H+ <=> 5,10-Methenyltetrahydromethanopterin + Reduced coenzyme F420 (R04456, EC 1.5.98.1). Catalysed by methylenetetrahydromethanopterin dehydrogenase: MSWH1_0494.
5. 5,10-Methylenetetrahydromethanopterin => 5-Methyl-5,6,7,8-tetrahydromethanopterin. 5,10-Methylenetetrahydromethanopterin + Reduced coenzyme F420 <=> 5-Methyl-5,6,7,8-tetrahydromethanopterin + Coenzyme F420 (R04464, EC 1.5.98.2). Catalysed by 5,10-methylenetetrahydromethanopterin reductase: MSWH1_0878.
6. 5-Methyl-5,6,7,8-tetrahydromethanopterin + Coenzyme M <=> 2-(Methylthio)ethanesulfonate. 5-Methyl-5,6,7,8-tetrahydromethanopterin + Coenzyme M + 2 Sodium cation(side 1) <=> 5,6,7,8-Tetrahydromethanopterin + 2-(Methylthio)ethanesulfonate + 2 Sodium cation(side 2) (R04347, EC 7.2.1.4). Catalysed by tetrahydromethanopterin S-methyltransferase subunit A: MSWH1_0192; tetrahydromethanopterin S-methyltransferase subunit B: MSWH1_0193; tetrahydromethanopterin S-methyltransferase subunit C: MSWH1_0194; tetrahydromethanopterin S-methyltransferase subunit D: MSWH1_0195; tetrahydromethanopterin S-methyltransferase subunit E: MSWH1_0196; tetrahydromethanopterin S-methyltransferase subunit F: MSWH1_0191; tetrahydromethanopterin S-methyltransferase subunit G: MSWH1_0190; tetrahydromethanopterin S-methyltransferase subunit H: MSWH1_0189, MSWH1_1167.
7. 2-(Methylthio)ethanesulfonate + Coenzyme B => Methane + Coenzyme M 7-mercaptoheptanoylthreonine-phosphate heterodisulfide. Coenzyme B + 2-(Methylthio)ethanesulfonate <=> Coenzyme M 7-mercaptoheptanoylthreonine-phosphate heterodisulfide + Methane (R04541, EC 2.8.4.1). Catalysed by methyl-coenzyme M reductase alpha subunit: MSWH1_0089; methyl-coenzyme M reductase beta subunit: MSWH1_0085; methyl-coenzyme M reductase gamma subunit: MSWH1_0088.
8. Coenzyme M 7-mercaptoheptanoylthreonine-phosphate heterodisulfide => Coenzyme B + Coenzyme M. Coenzyme B + Coenzyme M + 2 Oxidized ferredoxin <=> Coenzyme M 7-mercaptoheptanoylthreonine-phosphate heterodisulfide + 2 Reduced ferredoxin + 2 H+ (R11931, EC 1.8.7.3). Catalysed by heterodisulfide reductase subunit A2: MSWH1_1493; heterodisulfide reductase subunit B2: MSWH1_2878; heterodisulfide reductase subunit C2: MSWH1_2877; heterodisulfide reductase subunit A1: MSWH1_0940; heterodisulfide reductase subunit B1: MSWH1_0942; heterodisulfide reductase subunit C1: MSWH1_0941. Alternatively: Coenzyme M 7-mercaptoheptanoylthreonine-phosphate heterodisulfide + Dihydromethanophenazine <=> Coenzyme B + Coenzyme M + Methanophenazine (R04540, EC 1.8.98.1). Catalysed by heterodisulfide reductase subunit D: MSWH1_0438; heterodisulfide reductase subunit E: MSWH1_0437. Alternatively: Coenzyme B + Coenzyme M + 2 Coenzyme F420 + 2 Reduced ferredoxin + 2 H+ <=> Coenzyme M 7-mercaptoheptanoylthreonine-phosphate heterodisulfide + 2 Reduced coenzyme F420 + 2 Oxidized ferredoxin (R11928, EC 1.8.98.4). Catalysed by heterodisulfide reductase subunit A2: MSWH1_1493; heterodisulfide reductase subunit B2: MSWH1_2878; heterodisulfide reductase subunit C2: MSWH1_2877. Alternatively: Coenzyme B + Coenzyme M + 2 Reduced ferredoxin + 2 H+ <=> Coenzyme M 7-mercaptoheptanoylthreonine-phosphate heterodisulfide + 2 Oxidized ferredoxin + 2 Hydrogen (R11943, EC 1.8.98.5). Catalysed by heterodisulfide reductase subunit A2: MSWH1_1493; heterodisulfide reductase subunit B2: MSWH1_2878; heterodisulfide reductase subunit C2: MSWH1_2877. Alternatively: Coenzyme B + Coenzyme M + 2 Reduced ferredoxin + 2 CO2 + 2 H+ <=> Coenzyme M 7-mercaptoheptanoylthreonine-phosphate heterodisulfide + 2 Oxidized ferredoxin + 2 Formate (R11944, EC 1.8.98.6). Catalysed by heterodisulfide reductase subunit A2: MSWH1_1493; heterodisulfide reductase subunit B2: MSWH1_2878; heterodisulfide reductase subunit C2: MSWH1_2877; formate dehydrogenase (coenzyme F420) alpha subunit: MSWH1_2086.

Methanogenesis, acetate => methane (module M00357, complete in this genome):
1. Acetate <=> Acetyl phosphate. ATP + Acetate <=> ADP + Acetyl phosphate (R00315, EC 2.7.2.1). Catalysed by acetate kinase: MSWH1_2331.
2. Acetyl phosphate <=> Acetyl-CoA. Acetyl-CoA + Orthophosphate <=> CoA + Acetyl phosphate (R00230, EC 2.3.1.8). Catalysed by phosphate acetyltransferase: MSWH1_2330.
- Alternative to steps 1-2: Acetate <=> Acetyl-CoA. ATP + Acetate + CoA <=> AMP + Diphosphate + Acetyl-CoA (R00235, EC 6.2.1.1). Catalysed by acetyl-CoA synthetase: MSWH1_1306.
3. Acetyl-CoA => 5-Methyl-5,6,7,8-tetrahydromethanopterin. Acetyl-CoA + 5,6,7,8-Tetrahydromethanopterin <=> CoA + 5-Methyl-5,6,7,8-tetrahydromethanopterin + CO (R09096). Catalysed by acetyl-CoA decarbonylase/synthase, CODH/ACS complex subunit beta: MSWH1_0794; acetyl-CoA decarbonylase/synthase, CODH/ACS complex subunit delta: MSWH1_0792; acetyl-CoA decarbonylase/synthase, CODH/ACS complex subunit gamma: MSWH1_0791.
4. 5-Methyl-5,6,7,8-tetrahydromethanopterin + Coenzyme M <=> 2-(Methylthio)ethanesulfonate. Reaction R04347 (MSWH1_0192, MSWH1_0193, MSWH1_0194, MSWH1_0195, MSWH1_0196, MSWH1_0191, MSWH1_0190, MSWH1_0189, MSWH1_1167), as in step 6 of module M00567.
5. 2-(Methylthio)ethanesulfonate + Coenzyme B => Methane + Coenzyme M 7-mercaptoheptanoylthreonine-phosphate heterodisulfide. Reaction R04541 (MSWH1_0089, MSWH1_0085, MSWH1_0088), as in step 7 of module M00567.
6. Coenzyme M 7-mercaptoheptanoylthreonine-phosphate heterodisulfide => Coenzyme B + Coenzyme M. Reaction R11931 (MSWH1_1493, MSWH1_2878, MSWH1_2877, MSWH1_0940, MSWH1_0942, MSWH1_0941), as in step 8 of module M00567. Alternatively: Reaction R04540 (MSWH1_0438, MSWH1_0437), as in step 8 of module M00567. Alternatively: Reaction R11928 (MSWH1_1493, MSWH1_2878, MSWH1_2877), as in step 8 of module M00567. Alternatively: Reaction R11943 (MSWH1_1493, MSWH1_2878, MSWH1_2877), as in step 8 of module M00567. Alternatively: Reaction R11944 (MSWH1_1493, MSWH1_2878, MSWH1_2877, MSWH1_2086), as in step 8 of module M00567.

Methanogenesis, methylamine/dimethylamine/trimethylamine => methane (module M00563, complete in this genome):
1. Methylamine => 2-(Methylthio)ethanesulfonate. Methylamine + Coenzyme M <=> Ammonia + 2-(Methylthio)ethanesulfonate (R09998, EC 2.1.1.247, 2.1.1.248). Catalysed by [methyl-Co(III) methylamine-specific corrinoid protein]:coenzyme M methyltransferase: MSWH1_3073; methylamine---corrinoid protein Co-methyltransferase: MSWH1_3075, MSWH1_3077, MSWH1_1133; monomethylamine corrinoid protein: MSWH1_3076, MSWH1_1134, MSWH1_3074.
2. New starting compound: Dimethylamine => 2-(Methylthio)ethanesulfonate. Dimethylamine + Coenzyme M <=> 2-(Methylthio)ethanesulfonate + Methylamine (R09999, EC 2.1.1.247, 2.1.1.249). Catalysed by [methyl-Co(III) methylamine-specific corrinoid protein]:coenzyme M methyltransferase: MSWH1_3073; dimethylamine---corrinoid protein Co-methyltransferase: MSWH1_0342, MSWH1_1620, MSWH1_2498, MSWH1_1227; dimethylamine corrinoid protein: MSWH1_1226, MSWH1_1621, MSWH1_0337, MSWH1_2497.
3. New starting compound: Trimethylamine => 2-(Methylthio)ethanesulfonate. Trimethylamine + Coenzyme M <=> 2-(Methylthio)ethanesulfonate + Dimethylamine (R09124, EC 2.1.1.247, 2.1.1.250). Catalysed by [methyl-Co(III) methylamine-specific corrinoid protein]:coenzyme M methyltransferase: MSWH1_3073; trimethylamine---corrinoid protein Co-methyltransferase: MSWH1_2500, MSWH1_0338; trimethylamine corrinoid protein: MSWH1_2501, MSWH1_0339, MSWH1_2994, MSWH1_0602.
4. 2-(Methylthio)ethanesulfonate + Coenzyme B => Methane + Coenzyme M 7-mercaptoheptanoylthreonine-phosphate heterodisulfide. Reaction R04541 (MSWH1_0089, MSWH1_0085, MSWH1_0088), as in step 7 of module M00567.
5. Coenzyme M 7-mercaptoheptanoylthreonine-phosphate heterodisulfide => Coenzyme B. Reaction R11931 (MSWH1_1493, MSWH1_2878, MSWH1_2877, MSWH1_0940, MSWH1_0942, MSWH1_0941), as in step 8 of module M00567. Alternatively: Reaction R04540 (MSWH1_0438, MSWH1_0437), as in step 8 of module M00567. Alternatively: Reaction R11928 (MSWH1_1493, MSWH1_2878, MSWH1_2877), as in step 8 of module M00567. Alternatively: Reaction R11943 (MSWH1_1493, MSWH1_2878, MSWH1_2877), as in step 8 of module M00567. Alternatively: Reaction R11944 (MSWH1_1493, MSWH1_2878, MSWH1_2877, MSWH1_2086), as in step 8 of module M00567.

2-Oxocarboxylic acid chain extension, 2-oxoglutarate => 2-oxoadipate => 2-oxopimelate => 2-oxosuberate (module M00608, complete in this genome):
1. 2-Oxoglutarate + Acetyl-CoA => (R)-2-Hydroxybutane-1,2,4-tricarboxylate. Acetyl-CoA + H2O + 2-Oxoglutarate <=> (R)-2-Hydroxybutane-1,2,4-tricarboxylate + CoA (R00271, EC 2.3.3.14). Catalysed by methanogen homocitrate synthase: MSWH1_1527.
2. (R)-2-Hydroxybutane-1,2,4-tricarboxylate => (Z)-But-1-ene-1,2,4-tricarboxylate. (R)-2-Hydroxybutane-1,2,4-tricarboxylate <=> (Z)-But-1-ene-1,2,4-tricarboxylate + H2O (R03444, EC 4.2.1.114). Catalysed by methanogen homoaconitase large subunit: MSWH1_0957; methanogen homoaconitase small subunit: MSWH1_0826.
3. (Z)-But-1-ene-1,2,4-tricarboxylate => Homoisocitrate. Homoisocitrate <=> (Z)-But-1-ene-1,2,4-tricarboxylate + H2O (R04371, EC 4.2.1.114). Catalysed by methanogen homoaconitase large subunit: MSWH1_0957; methanogen homoaconitase small subunit: MSWH1_0826.
- Alternative to steps 2-3: (R)-2-Hydroxybutane-1,2,4-tricarboxylate <=> Homoisocitrate (R09720, EC 4.2.1.114). Catalysed by methanogen homoaconitase large subunit: MSWH1_0957; methanogen homoaconitase small subunit: MSWH1_0826.
4. Homoisocitrate => 2-Oxoadipate. Homoisocitrate + NAD+ <=> 2-Oxoadipate + CO2 + NADH + H+ (R01934, EC 1.1.1.87). Catalysed by methanogen homoisocitrate dehydrogenase: MSWH1_0829.
5. 2-Oxoadipate + Acetyl-CoA => (R)-(Homo)2-citrate. 2-Oxoadipate + Acetyl-CoA + H2O <=> (R)-(Homo)2-citrate + CoA (R08331, EC 2.3.3.-). Catalysed by methanogen homocitrate synthase: MSWH1_1527.
6. (R)-(Homo)2-citrate => cis-(Homo)2-aconitate. (R)-(Homo)2-citrate <=> cis-(Homo)2-aconitate + H2O (R10392, EC 4.2.1.114). Catalysed by methanogen homoaconitase large subunit: MSWH1_0957; methanogen homoaconitase small subunit: MSWH1_0826.
7. cis-(Homo)2-aconitate => (-)-threo-Iso(homo)2-citrate. cis-(Homo)2-aconitate + H2O <=> (-)-threo-Iso(homo)2-citrate (R10393, EC 4.2.1.114). Catalysed by methanogen homoaconitase large subunit: MSWH1_0957; methanogen homoaconitase small subunit: MSWH1_0826.
- Alternative to steps 6-7: (R)-(Homo)2-citrate <=> (-)-threo-Iso(homo)2-citrate (R10391, EC 4.2.1.114). Catalysed by methanogen homoaconitase large subunit: MSWH1_0957; methanogen homoaconitase small subunit: MSWH1_0826.
8. (-)-threo-Iso(homo)2-citrate => 2-Oxopimelate. (-)-threo-Iso(homo)2-citrate + NAD+ <=> 2-Oxopimelate + CO2 + NADH + H+ (R08214, EC 1.1.1.-). Catalysed by methanogen homoisocitrate dehydrogenase: MSWH1_0829.
9. 2-Oxopimelate + Acetyl-CoA => (R)-(Homo)3-citrate. 2-Oxopimelate + Acetyl-CoA + H2O <=> (R)-(Homo)3-citrate + CoA (R08332, EC 2.3.3.-). Catalysed by methanogen homocitrate synthase: MSWH1_1527.
10. (R)-(Homo)3-citrate => cis-(Homo)3-aconitate. (R)-(Homo)3-citrate <=> cis-(Homo)3-aconitate + H2O (R10395, EC 4.2.1.114). Catalysed by methanogen homoaconitase large subunit: MSWH1_0957; methanogen homoaconitase small subunit: MSWH1_0826.
11. cis-(Homo)3-aconitate => (-)-threo-Iso(homo)3-citrate. cis-(Homo)3-aconitate + H2O <=> (-)-threo-Iso(homo)3-citrate (R10396, EC 4.2.1.114). Catalysed by methanogen homoaconitase large subunit: MSWH1_0957; methanogen homoaconitase small subunit: MSWH1_0826.
- Alternative to steps 10-11: (R)-(Homo)3-citrate <=> (-)-threo-Iso(homo)3-citrate (R10394, EC 4.2.1.114). Catalysed by methanogen homoaconitase large subunit: MSWH1_0957; methanogen homoaconitase small subunit: MSWH1_0826.
12. (-)-threo-Iso(homo)3-citrate => 2-Oxosuberate. (-)-threo-Iso(homo)3-citrate + NAD+ <=> 2-Oxosuberate + CO2 + NADH + H+ (R08215, EC 1.1.1.-). Catalysed by methanogen homoisocitrate dehydrogenase: MSWH1_0829.

F420 biosynthesis, archaea (module M00378, complete in this genome):
1. 5-Amino-6-(1-D-ribitylamino)uracil => 5-Amino-5-(4-hydroxybenzyl)-6-(D-ribitylimino)-5,6-dihydrouracil. 5-Amino-6-(1-D-ribitylamino)uracil + L-Tyrosine + S-Adenosyl-L-methionine <=> 5-Amino-5-(4-hydroxybenzyl)-6-(D-ribitylimino)-5,6-dihydrouracil + Iminoglycine + L-Methionine + 5'-Deoxyadenosine (R12161, EC 2.5.1.147). Catalysed by 5-amino-6-(D-ribitylamino)uracil---L-tyrosine 4-hydroxyphenyl transferase: MSWH1_1901, MSWH1_1902.
2. 5-Amino-5-(4-hydroxybenzyl)-6-(D-ribitylimino)-5,6-dihydrouracil => 7,8-Didemethyl-8-hydroxy-5-deazariboflavin. 5-Amino-5-(4-hydroxybenzyl)-6-(D-ribitylimino)-5,6-dihydrouracil + S-Adenosyl-L-methionine <=> 7,8-Didemethyl-8-hydroxy-5-deazariboflavin + Ammonia + L-Methionine + 5'-Deoxyadenosine (R12162, EC 4.3.1.32). Catalysed by 7,8-didemethyl-8-hydroxy-5-deazariboflavin synthase: MSWH1_1903.
3. New starting compound: (2S)-2-Phospholactate => (2S)-Lactyl-2-diphospho-5'-guanosine. (2S)-2-Phospholactate + GTP <=> (2S)-Lactyl-2-diphospho-5'-guanosine + Diphosphate (R09397, EC 2.7.7.68). Catalysed by 2-phospho-L-lactate/phosphoenolpyruvate guanylyltransferase: MSWH1_1900.
4. (2S)-Lactyl-2-diphospho-5'-guanosine + 7,8-Didemethyl-8-hydroxy-5-deazariboflavin => Coenzyme F420-0. 7,8-Didemethyl-8-hydroxy-5-deazariboflavin + (2S)-Lactyl-2-diphospho-5'-guanosine <=> Coenzyme F420-0 + GMP (R09398, EC 2.7.8.28). Catalysed by LPPG:FO 2-phospho-L-lactate transferase: MSWH1_0464.
5. Coenzyme F420-0 => Coenzyme F420-1. Coenzyme F420-0 + GTP + L-Glutamate <=> Coenzyme F420-1 + GDP + Orthophosphate (R09399, EC 6.3.2.31). Catalysed by coenzyme F420-0:L-glutamate ligase / coenzyme F420-1:gamma-L-glutamate ligase: MSWH1_3086.
6. Coenzyme F420-1 => Coenzyme F420. Coenzyme F420-1 + GTP + L-Glutamate <=> Coenzyme F420 + GDP + Orthophosphate (R09400, EC 6.3.2.34). Catalysed by coenzyme F420-0:L-glutamate ligase / coenzyme F420-1:gamma-L-glutamate ligase: MSWH1_3086.

Methanofuran biosynthesis (module M00935, complete in this genome):
1. D-Glyceraldehyde 3-phosphate => (5-Formylfuran-3-yl)methyl phosphate. (5-Formylfuran-3-yl)methyl phosphate + Orthophosphate + 2 H2O <=> 2 D-Glyceraldehyde 3-phosphate (R10935, EC 4.2.3.153). Catalysed by (5-formylfuran-3-yl)methyl phosphate synthase: MSWH1_0488.
2. (5-Formylfuran-3-yl)methyl phosphate => [5-(Aminomethyl)furan-3-yl]methyl phosphate. (5-Formylfuran-3-yl)methyl phosphate + L-Alanine <=> [5-(Aminomethyl)furan-3-yl]methyl phosphate + Pyruvate (R11038, EC 2.6.1.108). Catalysed by (5-formylfuran-3-yl)methyl phosphate transaminase: MSWH1_2805.
3. [5-(Aminomethyl)furan-3-yl]methyl phosphate => [5-(Aminomethyl)furan-3-yl]methyl diphosphate. [5-(Aminomethyl)furan-3-yl]methyl phosphate + ATP <=> [5-(Aminomethyl)furan-3-yl]methyl diphosphate + ADP (R11039, EC 2.7.4.31). Catalysed by 5-(aminomethyl)-3-furanmethanol phosphate kinase: MSWH1_1888.
4. New starting compound: L-Tyrosine => Tyramine. L-Tyrosine <=> Tyramine + CO2 (R00736, EC 4.1.1.25). Catalysed by tyrosine decarboxylase / aspartate 1-decarboxylase: MSWH1_3197.
5. Tyramine => gamma-Glutamyltyramine. ATP + Tyramine + L-Glutamate <=> ADP + Orthophosphate + gamma-Glutamyltyramine (R10902, EC 6.3.4.24). Catalysed by tyramine---L-glutamate ligase: MSWH1_1890.
6. [5-(Aminomethyl)furan-3-yl]methyl diphosphate + gamma-Glutamyltyramine => (4-{4-[2-(gamma-L-Glutamylamino)ethyl]phenoxymethyl}furan-2-yl)methanamine. [5-(Aminomethyl)furan-3-yl]methyl diphosphate + gamma-Glutamyltyramine <=> (4-{4-[2-(gamma-L-Glutamylamino)ethyl]phenoxymethyl}furan-2-yl)methanamine + Diphosphate (R11040, EC 2.5.1.131). Catalysed by (4-(4-[2-(gamma-L-glutamylamino)ethyl]phenoxymethyl)furan-2-yl)methanamine synthase: MSWH1_1889.

Serine biosynthesis, glycerate-3P => serine (module M00020, complete in this genome):
1. 3-Phospho-D-glycerate => 3-Phosphonooxypyruvate. 3-Phospho-D-glycerate + NAD+ <=> 3-Phosphonooxypyruvate + NADH + H+ (R01513, EC 1.1.1.95). Catalysed by D-3-phosphoglycerate dehydrogenase / 2-oxoglutarate reductase: MSWH1_2725.
2. 3-Phosphonooxypyruvate => O-Phospho-L-serine. O-Phospho-L-serine + 2-Oxoglutarate <=> 3-Phosphonooxypyruvate + L-Glutamate (R04173, EC 2.6.1.52). Catalysed by phosphoserine aminotransferase: MSWH1_1586.
3. O-Phospho-L-serine => L-Serine. O-Phospho-L-serine + H2O <=> L-Serine + Orthophosphate (R00582, EC 3.1.3.3). Catalysed by phosphoserine phosphatase: MSWH1_0495.

Acetyl-CoA pathway, CO2 => acetyl-CoA (module M00422, complete in this genome):
1. CO2 <=> CO. CO + H2O + 2 Oxidized ferredoxin <=> CO2 + 2 Reduced ferredoxin + 2 H+ (R07157, EC 1.2.7.4). Catalysed by anaerobic carbon-monoxide dehydrogenase, CODH/ACS complex subunit alpha: MSWH1_0796; anaerobic carbon-monoxide dehydrogenase, CODH/ACS complex subunit epsilon: MSWH1_0795; anaerobic carbon-monoxide dehydrogenase iron sulfur subunit: MSWH1_2085; anaerobic carbon-monoxide dehydrogenase catalytic subunit: MSWH1_2253.
2. CO => Acetyl-CoA. Reaction R09096 (MSWH1_0794, MSWH1_0792, MSWH1_0791), as in step 3 of module M00357. Alternatively: Acetyl-CoA + Tetrahydrosarcinapterin <=> CoA + 5-Methyl-H4SPT + CO (R10219). Catalysed by acetyl-CoA decarbonylase/synthase, CODH/ACS complex subunit beta: MSWH1_0794; acetyl-CoA decarbonylase/synthase, CODH/ACS complex subunit delta: MSWH1_0792; acetyl-CoA decarbonylase/synthase, CODH/ACS complex subunit gamma: MSWH1_0791.

Further reactions:
- Glycine => L-Serine. 5,10-Methylenetetrahydrofolate + Glycine + H2O <=> Tetrahydrofolate + L-Serine (R00945, EC 2.1.2.1). Catalysed by glycine hydroxymethyltransferase: MSWH1_0638.
- 2-Phospho-D-glycerate <=> Phosphoenolpyruvate. 2-Phospho-D-glycerate <=> Phosphoenolpyruvate + H2O (R00658, EC 4.2.1.11). Catalysed by enolase 1/2/3: MSWH1_1151.
- Phosphoenolpyruvate => Oxaloacetate. Orthophosphate + Oxaloacetate <=> H2O + Phosphoenolpyruvate + CO2 (R00345, EC 4.1.1.31). Catalysed by phosphoenolpyruvate carboxylase: MSWH1_1563.
- Oxaloacetate => (S)-Malate. (S)-Malate + NAD+ <=> Oxaloacetate + NADH + H+ (R00342, EC 1.1.1.37). Catalysed by malate dehydrogenase: MSWH1_2588.
- (2R)-3-Sulfolactate => 3-Sulfopyruvate. (2R)-3-Sulfolactate + NAD+ <=> 3-Sulfopyruvate + NADH + H+ (R07136, EC 1.1.1.37). Catalysed by malate dehydrogenase: MSWH1_2588.
- 3-Sulfopyruvate => Sulfoacetaldehyde. 3-Sulfopyruvate <=> Sulfoacetaldehyde + CO2 (R05774, EC 4.1.1.79). Catalysed by sulfopyruvate decarboxylase: MSWH1_1037.
- Glycerone phosphate <=> D-Fructose 1,6-bisphosphate. D-Fructose 1,6-bisphosphate <=> Glycerone phosphate + D-Glyceraldehyde 3-phosphate (R01068, EC 4.1.2.13). Catalysed by fructose-bisphosphate aldolase / 6-deoxy-5-ketofructose 1-phosphate synthase: MSWH1_0770; fructose-bisphosphate aldolase / 2-amino-3,7-dideoxy-D-threo-hept-6-ulosonate synthase: MSWH1_0053, MSWH1_0299.
- D-Fructose 1,6-bisphosphate => D-Fructose 6-phosphate. D-Fructose 1,6-bisphosphate + H2O <=> D-Fructose 6-phosphate + Orthophosphate (R00762, EC 3.1.3.11). Catalysed by fructose-1,6-bisphosphatase II: MSWH1_2232.
- D-Ribulose 5-phosphate + Formaldehyde <=> D-arabino-Hex-3-ulose 6-phosphate (R05338, EC 4.1.2.43). Catalysed by bifunctional enzyme Fae/Hps: MSWH1_0036; 3-hexulose-6-phosphate synthase / 6-phospho-3-hexuloisomerase: MSWH1_3047.
- D-arabino-Hex-3-ulose 6-phosphate <=> D-Fructose 6-phosphate (R05339, EC 5.3.1.27). Catalysed by 6-phospho-3-hexuloisomerase: MSWH1_2160; 3-hexulose-6-phosphate synthase / 6-phospho-3-hexuloisomerase: MSWH1_3047.
- Methanol => 2-(Methylthio)ethanesulfonate. Methanol + Coenzyme M <=> 2-(Methylthio)ethanesulfonate + H2O (R09098, EC 2.1.1.246, 2.1.1.90). Catalysed by methanol---5-hydroxybenzimidazolylcobamide Co-methyltransferase: MSWH1_1022, MSWH1_0524, MSWH1_0315; [methyl-Co(III) methanol/glycine betaine-specific corrinoid protein]:coenzyme M methyltransferase: MSWH1_1747, MSWH1_2627, MSWH1_1021, MSWH1_2472, MSWH1_0532; methanol corrinoid protein: MSWH1_1023, MSWH1_0525, MSWH1_0316.
- L-Serine => 5,10-Methylenetetrahydromethanopterin. L-Serine + 5,6,7,8-Tetrahydromethanopterin <=> 5,10-Methylenetetrahydromethanopterin + Glycine + H2O (R09099, EC 2.1.2.1). Catalysed by glycine hydroxymethyltransferase: MSWH1_0638.
- 2-Phospho-D-glycerate <=> 3-Phospho-D-glycerate (R01518, EC 5.4.2.11, 5.4.2.12). Catalysed by 2,3-bisphosphoglycerate-dependent phosphoglycerate mutase: MSWH1_2101; 2,3-bisphosphoglycerate-independent phosphoglycerate mutase: MSWH1_0383; 2,3-bisphosphoglycerate-independent phosphoglycerate mutase: MSWH1_3089.
- Phosphoenolpyruvate => Enolpyruvoyl-2-diphospho-5'-guanosine. Phosphoenolpyruvate + GTP <=> Enolpyruvoyl-2-diphospho-5'-guanosine + Diphosphate (R12646, EC 2.7.7.105). Catalysed by 2-phospho-L-lactate/phosphoenolpyruvate guanylyltransferase: MSWH1_1900.
- Enolpyruvoyl-2-diphospho-5'-guanosine + 7,8-Didemethyl-8-hydroxy-5-deazariboflavin => Dehydro coenzyme F420-0. Enolpyruvoyl-2-diphospho-5'-guanosine + 7,8-Didemethyl-8-hydroxy-5-deazariboflavin <=> GMP + Dehydro coenzyme F420-0 (R12648, EC 2.7.8.28). Catalysed by LPPG:FO 2-phospho-L-lactate transferase: MSWH1_0464.
- Formate => CO2. Formate + Coenzyme F420 <=> CO2 + Reduced coenzyme F420 (R10797, EC 1.17.98.3). Catalysed by formate dehydrogenase (coenzyme F420) alpha subunit: MSWH1_2086.
- Formylmethanofuran => Formate. Formylmethanofuran + H2O <=> Formate + Methanofuran (R08060, EC 1.2.7.12). Catalysed by formylmethanofuran dehydrogenase subunit A: MSWH1_2574, MSWH1_0217; formylmethanofuran dehydrogenase subunit B: MSWH1_2573, MSWH1_1490, MSWH1_0220; formylmethanofuran dehydrogenase subunit C: MSWH1_2575, MSWH1_0218; formylmethanofuran dehydrogenase subunit D: MSWH1_2572, MSWH1_1489, MSWH1_0219; 4Fe-4S ferredoxin: MSWH1_1494, MSWH1_0216; 4Fe-4S ferredoxin: MSWH1_1491, MSWH1_0422; formylmethanofuran dehydrogenase subunit E: MSWH1_0215, MSWH1_0042, MSWH1_0271.
- Links Coenzyme M + 5-Methyl-H4SPT and 2-(Methylthio)ethanesulfonate + Tetrahydrosarcinapterin. 5-Methyl-H4SPT + Coenzyme M + 2 Sodium cation(side 1) <=> Tetrahydrosarcinapterin + 2-(Methylthio)ethanesulfonate + 2 Sodium cation(side 2) (R12291, EC 7.2.1.4). Catalysed by tetrahydromethanopterin S-methyltransferase subunit A: MSWH1_0192; tetrahydromethanopterin S-methyltransferase subunit B: MSWH1_0193; tetrahydromethanopterin S-methyltransferase subunit C: MSWH1_0194; tetrahydromethanopterin S-methyltransferase subunit D: MSWH1_0195; tetrahydromethanopterin S-methyltransferase subunit E: MSWH1_0196; tetrahydromethanopterin S-methyltransferase subunit F: MSWH1_0191; tetrahydromethanopterin S-methyltransferase subunit G: MSWH1_0190; tetrahydromethanopterin S-methyltransferase subunit H: MSWH1_0189, MSWH1_1167.
- Acetyl-CoA => Pyruvate. 2 Reduced ferredoxin + Acetyl-CoA + CO2 + 2 H+ <=> 2 Oxidized ferredoxin + Pyruvate + CoA (R01196, EC 1.2.7.1). Catalysed by pyruvate ferredoxin oxidoreductase alpha subunit: MSWH1_3171; pyruvate ferredoxin oxidoreductase beta subunit: MSWH1_3172; pyruvate ferredoxin oxidoreductase delta subunit: MSWH1_3170; pyruvate ferredoxin oxidoreductase gamma subunit: MSWH1_3169.
- Pyruvate => Phosphoenolpyruvate. ATP + Pyruvate + H2O <=> AMP + Phosphoenolpyruvate + Orthophosphate (R00199, EC 2.7.9.2). Catalysed by pyruvate, water dikinase: MSWH1_1711.
- Coenzyme F420 => Reduced coenzyme F420. Coenzyme F420 + Hydrogen <=> Reduced coenzyme F420 (R03025, EC 1.12.98.1). Catalysed by coenzyme F420 hydrogenase subunit beta: MSWH1_2850, MSWH1_0115.
- Coenzyme F420 => Coenzyme F420-3. ATP + Coenzyme F420 + L-Glutamate <=> ADP + Coenzyme F420-3 + Orthophosphate (R09401, EC 6.3.2.32). Catalysed by gamma-F420-2:alpha-L-glutamate ligase: MSWH1_2290.
- 5,6,7,8-Tetrahydromethanopterin + Formaldehyde => 5,10-Methylenetetrahydromethanopterin. 5,6,7,8-Tetrahydromethanopterin + Formaldehyde <=> 5,10-Methylenetetrahydromethanopterin + H2O (R08058, EC 4.2.1.147). Catalysed by bifunctional enzyme Fae/Hps: MSWH1_0036.
- D-Fructose 6-phosphate => D-Fructose 1,6-bisphosphate. ADP + D-Fructose 6-phosphate <=> AMP + D-Fructose 1,6-bisphosphate (R05805, EC 2.7.1.146). Catalysed by ADP-dependent phosphofructokinase/glucokinase: MSWH1_2360, MSWH1_2361.

Other genes on the map:
- MSWH1_2765: putative ABC transporter ATP-binding protein [K00400]
- MSWH1_0393: Methyl coenzyme M reductase system component A2 [K00400]
- MSWH1_0087: Methyl coenzyme M reductase operon protein C [K03421]
- MSWH1_0086: Methyl coenzyme M reductase operon protein D [K03422]

Compounds on the reference map, across all species:
CO2; Pyruvate; Acetyl-CoA; Acetate; Oxaloacetate; Glycine; Glyoxylate; Formate; L-Serine; Formaldehyde; Phosphoenolpyruvate; L-Tyrosine; D-Fructose 6-phosphate; Tetrahydrofolate; Glycerone phosphate; D-Glyceraldehyde 3-phosphate; Methanol; 5,10-Methylenetetrahydrofolate; (S)-Malate; Hydroxypyruvate; Glycerone; 3-Phospho-D-glycerate; D-Ribulose 5-phosphate; Methylamine; Acetyl phosphate; D-Xylulose 5-phosphate; CO; D-Glycerate; 2-Oxoadipate; D-Fructose 1,6-bisphosphate; Tyramine; Dimethylamine; Trimethylamine; Sulfoacetaldehyde; 2-Phospho-D-glycerate; Methanofuran; Coenzyme F420; Formylmethanofuran; O-Phospho-L-serine; S-Formylglutathione; N-Methyl-L-glutamate; Reduced coenzyme F420; Trimethylamine N-oxide; 5,6,7,8-Tetrahydromethanopterin; 5-Formyl-5,6,7,8-tetrahydromethanopterin; Methane; 3-Phosphonooxypyruvate; Coenzyme M; 2-(Methylthio)ethanesulfonate; 5,10-Methenyltetrahydromethanopterin; L-Malyl-CoA; 5,10-Methylenetetrahydromethanopterin; 5-Methyl-5,6,7,8-tetrahydromethanopterin; Coenzyme B; 5-Amino-6-(1-D-ribitylamino)uracil; Coenzyme M 7-mercaptoheptanoylthreonine-phosphate heterodisulfide; 3-Sulfopyruvate; D-arabino-Hex-3-ulose 6-phosphate; (2R)-O-Phospho-3-sulfolactate; (2R)-3-Sulfolactate; S-(Hydroxymethyl)glutathione; (R)-(Homo)2-citrate; 2-Oxopimelate; 2-Oxosuberate; 7-Oxoheptanoic acid; 7-Mercaptoheptanoic acid; 7-Mercaptoheptanoylthreonine; (-)-threo-Iso(homo)2-citrate; (R)-(Homo)3-citrate; (-)-threo-Iso(homo)3-citrate; 5-Methyl-H4SPT; Tetrahydrosarcinapterin; Coenzyme F420-3; Coenzyme F420-1; Coenzyme F420-0; 7,8-Didemethyl-8-hydroxy-5-deazariboflavin; (2S)-Lactyl-2-diphospho-5'-guanosine; (2S)-2-Phospholactate; cis-(Homo)2-aconitate; cis-(Homo)3-aconitate; gamma-Glutamyltyramine; (5-Formylfuran-3-yl)methyl phosphate; [5-(Aminomethyl)furan-3-yl]methyl phosphate; [5-(Aminomethyl)furan-3-yl]methyl diphosphate; (4-{4-[2-(gamma-L-Glutamylamino)ethyl]phenoxymethyl}furan-2-yl)methanamine; 5-Amino-5-(4-hydroxybenzyl)-6-(D-ribitylimino)-5,6-dihydrouracil; Dehydro coenzyme F420-0; Enolpyruvoyl-2-diphospho-5'-guanosine

Modules complete in this genome:
- Serine biosynthesis, glycerate-3P => serine (M00020)
- Methanogenesis, methanol => methane (M00356)
- Methanogenesis, acetate => methane (M00357)
- F420 biosynthesis, archaea (M00378)
- Acetyl-CoA pathway, CO2 => acetyl-CoA (M00422)
- Methanogenesis, methylamine/dimethylamine/trimethylamine => methane (M00563)
- 2-Oxocarboxylic acid chain extension, 2-oxoglutarate => 2-oxoadipate => 2-oxopimelate => 2-oxosuberate (M00608)
- Methanogenesis, CO2 => methane (M00567)
- Methanofuran biosynthesis (M00935)

Related pathways:
- Glycolysis / Gluconeogenesis; Pentose phosphate pathway; Glycine, serine and threonine metabolism; Lysine biosynthesis; Glyoxylate and dicarboxylate metabolism; Other carbon fixation pathways; Riboflavin metabolism; Folate biosynthesis; Nitrogen metabolism; Sulfur metabolism
